1777.3 (emmamglass/ProbioticsAndWomensHealth): Pentose phosphate pathway
Organism: Mycobacterium gastri
21 reactions and 26 genes.
The model file names no subsystems; reactions are grouped by the subsystem or pathway that their identifiers have in BiGG, VMH, KEGG or MetaCyc, so a group may be only a fragment of its pathway.
The model names genes by KEGG entries, such as mkn:MKAN_07915. These are probably homologs, not this organism's own genes.

1. 6-phosphoglucose dehydrogenase, EC 1.1.1.49
   beta-D-Glucose 6-phosphate + NADP <=> 6-phospho-D-glucono-1-5-lactone + NADPH + H+  (cytosol)
   Genes: mkn:MKAN_07915 or mkn:MKAN_27010

2. 6-Phosphogluconolactonase, EC 3.1.1.31
   H2O + 6-phospho-D-glucono-1-5-lactone <=> H+ + 6-Phospho-D-gluconate  (cytosol)
   Genes: mkn:MKAN_27000

3. Gluconokinase, EC 2.7.1.12
   ATP + GLCN <=> 6-Phospho-D-gluconate + ADP + H+  (cytosol)
   Genes: ttk:TST_0022

4. Phosphogluconate Dehydrogenase (Decarboxylating), EC 1.1.1.351, 1.1.1.44
   NADP + 6-Phospho-D-gluconate <=> NADPH + CO2 + D-Ribulose5-phosphate  (cytosol)
   Genes: mkn:MKAN_00420 or snu:SPNA45_01674 or mkn:MKAN_07910 or mkr:MKOR_00050

5. 5-phosphoribose isomerase, EC 5.3.1.6
   ribose-5-phosphate <=> D-Ribulose5-phosphate  (cytosol)
   Genes: mkn:MKAN_05460

6. Erythrose-4-Phosphate Epimerase, EC 5.1.3.1
   D-Ribulose5-phosphate <=> D-Xylulose5-phosphate  (cytosol)
   Genes: mkn:MKAN_26725

7. Transketolase, EC 2.2.1.1
   D-Xylulose5-phosphate + alpha-D-Ribose 5-phosphate <=> Glyceraldehyde3-phosphate + Sedoheptulose7-phosphate  (cytosol)
   Genes: apv:Apar_0129 or mkn:MKAN_27020

8. 2-Deoxy-D-Ribose-5-Phosphate Acetaldehyde-Lyase (D-Glyceraldehyde-3-Phosphate-Forming), EC 4.1.2.4
   deoxyribose-5-phosphate <=> Acetaldehyde + Glyceraldehyde3-phosphate  (cytosol)
   Genes: mkn:MKAN_18295

9. D-Fructose 6-phosphate:D-glyceraldehyde-3-phosphate glycolaldehyde transferase, EC 2.2.1.1
   D-Xylulose5-phosphate + D-Erythrose4-phosphate <=> Glyceraldehyde3-phosphate + 6-O-phosphonato-beta-D-fructofuranose  (cytosol)
   Genes: apv:Apar_0129 or mkn:MKAN_27020

10. Transaldolase, EC 2.2.1.2
   Glyceraldehyde3-phosphate + Sedoheptulose7-phosphate <=> D-fructose-6-phosphate + D-Erythrose4-phosphate  (cytosol)
   Genes: mkn:MKAN_27015

11. D-Xylulose 5-Phosphate D-Glyceraldehyde-3-Phosphate-Lyase (Adding Phosphate; Acetyl-Phosphate-Forming), EC 4.1.2.22, 4.1.2.9
   Phosphate + D-Xylulose5-phosphate => H2O + Glyceraldehyde3-phosphate + Acetylphosphate  (cytosol)
   Genes: mkn:MKAN_00575

12. Ribokinase, EC 2.7.1.15
   ATP + D-Ribose <=> ADP + H+ + ribose-5-phosphate  (cytosol)
   Genes: mkn:MKAN_05270 or aoi:AORI_8075

13. 5-phosphoribose pyrophosphorylase, EC 2.7.6.1
   ATP + ribose-5-phosphate <=> AMP + H+ + PRPP  (cytosol)
   Genes: mkn:MKAN_08505

14. Deoxyribokinase, EC 2.7.1.15
   ADP + H+ + deoxyribose-5-phosphate <=> Thyminose + ATP  (cytosol)
   Genes: mkn:MKAN_05270 or aoi:AORI_8075

15. ATP:(R)-glycerate 2-phosphotransferase, EC 2.7.1.-, 2.7.1.165, 2.7.1.31
   ATP + Glycerate <=> ADP + H+ + 2-Phospho-D-glycerate  (cytosol)
   Genes: caer:CSV91_07250 or mkn:MKAN_02935

16. Phosphoglucomutase, EC 5.4.2.2, 5.4.2.7
   Ribose 1-phosphate <=> alpha-D-Ribose 5-phosphate  (cytosol)
   Genes: mkn:MKAN_22765 or salx:SALLE_v1c03860

17. beta-D-Glucose:NADP+ 1-oxoreductase, EC 1.1.1.119, 1.1.1.47
   NADP + beta-D-Glucose <=> NADPH + H+ + Gluconolactone  (cytosol)
   Genes: gal:A0U94_04185

18. D-Glucono-1,5-lactone lactonohydrolase, EC 3.1.1.17
   Gluconolactone + H2O <=> GLCN + H+  (cytosol)
   Genes: phr:C6569_12940

19. D-Gluconate:(acceptor) 2-oxidoreductase, EC 1.1.99.3
   FAD + GLCN <=> 2-Dehydro-D-gluconate + FADH2  (cytosol)
   Genes: rhz:RHPLAN_06490

20. beta-D-Glucose:NAD+ 1-oxoreductase, EC 1.1.1.118, 1.1.1.47
   NAD + beta-D-Glucose <=> NADH + H+ + Gluconolactone  (cytosol)
   Genes: gal:A0U94_04185

21. D-glucose:ubiquinone oxidoreductase, EC 1.1.5.2
   Q + ALPHA-D-GLUCOSE <=> Gluconolactone + QH2  (cytosol)
   Genes: add:HUW48_12280